One carbon pool by folate - Histoplasma mississippiense
KEGG pathway aje00670
Organism: Histoplasma mississippiense (Eukaryotes > Fungi > Ascomycetes > Eurotiomycetes)
Projected from a reference pathway through KEGG orthologs, so not all of it need apply to this organism.
Class: Metabolism > Metabolism of cofactors and vitamins

[C1-unit interconversion, eukaryotes (module M00141, complete in this genome)]
1) Tetrahydrofolate <=> 5,10-Methylenetetrahydrofolate. 5,10-Methylenetetrahydrofolate + Glycine + H2O <=> Tetrahydrofolate + L-Serine (R00945, EC 2.1.2.1). Catalysed by glycine hydroxymethyltransferase: HCAG_05408, HCAG_07418.
2) 5,10-Methylenetetrahydrofolate <=> 5,10-Methenyltetrahydrofolate. 5,10-Methylenetetrahydrofolate + NADP+ <=> 5,10-Methenyltetrahydrofolate + NADPH (R01220, EC 1.5.1.5). Catalysed by methylenetetrahydrofolate dehydrogenase (NADP+) / methenyltetrahydrofolate cyclohydrolase / formyltetrahydrofolate synthetase: HCAG_04357. Alternatively: 5,10-Methylenetetrahydrofolate + NAD+ <=> 5,10-Methenyltetrahydrofolate + NADH (R01218, EC 1.5.1.15). Catalysed by methylenetetrahydrofolate dehydrogenase (NAD+): HCAG_02814.
3) 5,10-Methenyltetrahydrofolate <=> 10-Formyltetrahydrofolate. 5,10-Methenyltetrahydrofolate + H2O <=> 10-Formyltetrahydrofolate + H+ (R01655, EC 3.5.4.9). Catalysed by methylenetetrahydrofolate dehydrogenase (NADP+) / methenyltetrahydrofolate cyclohydrolase / formyltetrahydrofolate synthetase: HCAG_04357.
4) 10-Formyltetrahydrofolate <=> Tetrahydrofolate. Tetrahydrofolate + Formate + ATP <=> ADP + Orthophosphate + 10-Formyltetrahydrofolate (R00943, EC 6.3.4.3). Catalysed by methylenetetrahydrofolate dehydrogenase (NADP+) / methenyltetrahydrofolate cyclohydrolase / formyltetrahydrofolate synthetase: HCAG_04357.

[Methionine degradation (module M00035, complete in this genome)]
1) L-Methionine => S-Adenosyl-L-methionine. Orthophosphate + Diphosphate + S-Adenosyl-L-methionine <=> ATP + L-Methionine + H2O (R00177, EC 2.5.1.6). Catalysed by S-adenosylmethionine synthetase: HCAG_00397, HCAG_03428.
2) S-Adenosyl-L-methionine => S-Adenosyl-L-homocysteine. S-Adenosyl-L-methionine + DNA cytosine <=> S-Adenosyl-L-homocysteine + 5-Methylcytosine in DNA (R04858, EC 2.1.1.37). Catalysed by DNA (cytosine-5)-methyltransferase 1: HCAG_05096.
3) S-Adenosyl-L-homocysteine => L-Homocysteine. S-Adenosyl-L-homocysteine + H2O <=> Adenosine + L-Homocysteine (R00192, EC 3.13.2.1). Catalysed by adenosylhomocysteinase: HCAG_03371.
4) L-Serine + L-Homocysteine => L-Cystathionine. L-Serine + L-Homocysteine <=> L-Cystathionine + H2O (R01290, EC 4.2.1.22). Catalysed by cystathionine beta-synthase: HCAG_07434.

[Further reactions]
* L-Cystathionine => L-Cysteine. L-Cystathionine + H2O <=> L-Cysteine + Ammonia + 2-Oxobutanoate (R01001, EC 4.4.1.1). Catalysed by cystathionine gamma-lyase: HCAG_02710.
* Betaine aldehyde => Betaine. Betaine aldehyde + NAD+ + H2O <=> Betaine + NADH + 2 H+ (R02565, EC 1.2.1.8). Catalysed by betaine-aldehyde dehydrogenase: HCAG_08153.
* Betaine aldehyde => Betaine. Betaine aldehyde + NADP+ + H2O <=> Betaine + NADPH + 2 H+ (R02566, EC 1.2.1.8). Catalysed by betaine-aldehyde dehydrogenase: HCAG_08153.
* Tetrahydrofolate <=> 5,10-Methylenetetrahydrofolate. [Protein]-S8-aminomethyldihydrolipoyllysine + Tetrahydrofolate <=> Dihydrolipoylprotein + 5,10-Methylenetetrahydrofolate + Ammonia (R04125, EC 2.1.2.10). Catalysed by glycine cleavage system T protein (aminomethyltransferase): HCAG_02125.
* 5,10-Methylenetetrahydrofolate => 5-Methyltetrahydrofolate. 5-Methyltetrahydrofolate + NADP+ <=> 5,10-Methylenetetrahydrofolate + NADPH + H+ (R01224, EC 1.5.1.53). Catalysed by methylenetetrahydrofolate reductase (NADPH): HCAG_00541, HCAG_07107.
* 5,10-Methylenetetrahydrofolate <=> Dihydrofolate. dUMP + 5,10-Methylenetetrahydrofolate <=> Dihydrofolate + dTMP (R02101, EC 2.1.1.45). Catalysed by thymidylate synthase: HCAG_07999.
* 5,10-Methenyltetrahydrofolate => Folinic acid. Folinic acid <=> 5,10-Methenyltetrahydrofolate + H2O (R02300, EC 2.1.2.10). Catalysed by glycine cleavage system T protein (aminomethyltransferase): HCAG_02125.
* Folinic acid => 5,10-Methenyltetrahydrofolate. ATP + Folinic acid + H+ <=> ADP + Orthophosphate + 5,10-Methenyltetrahydrofolate (R02301, EC 6.3.3.2). Catalysed by 5-formyltetrahydrofolate cyclo-ligase: HCAG_07140.
* 5,10-Methenyltetrahydrofolate => Tetrahydrofolate. 5'-Phosphoribosylglycinamide + 5,10-Methenyltetrahydrofolate + H2O <=> 5'-Phosphoribosyl-N-formylglycinamide + Tetrahydrofolate (R04326, EC 2.1.2.2). Catalysed by phosphoribosylglycinamide formyltransferase: HCAG_04774.
* 10-Formyltetrahydrofolate <=> Tetrahydrofolate. 10-Formyltetrahydrofolate + 5'-Phosphoribosylglycinamide <=> Tetrahydrofolate + 5'-Phosphoribosyl-N-formylglycinamide (R04325, EC 2.1.2.2). Catalysed by phosphoribosylglycinamide formyltransferase: HCAG_04774.
* 10-Formyltetrahydrofolate <=> Tetrahydrofolate. 10-Formyltetrahydrofolate + 1-(5'-Phosphoribosyl)-5-amino-4-imidazolecarboxamide <=> Tetrahydrofolate + 1-(5'-Phosphoribosyl)-5-formamido-4-imidazolecarboxamide (R04560, EC 2.1.2.3). Catalysed by phosphoribosylaminoimidazolecarboxamide formyltransferase / IMP cyclohydrolase: HCAG_04224.

[Other genes on the map]
* HCAG_07571: glycine dehydrogenase, mitochondrial precursor [K00281; EC 1.4.4.2]
* HCAG_08825: dihydrolipoamide dehydrogenase [K00382; EC 1.8.1.4]
* HCAG_03455: glycine cleavage system H protein [K02437]

[Modules complete in this genome]
* Methionine degradation (M00035)
* C1-unit interconversion, eukaryotes (M00141)
* Cysteine biosynthesis, homocysteine + serine => cysteine (M00338)
* Glycine cleavage system (M00621)
